Rnf4
Organism: Rattus norvegicus (translated from human by orthology)
Identifier: A0A0G2K799

Regulation collected from pathway and interaction resources:
1. Patz1 inhibits Rnf4 [CancerCellMap, Cui2007, HPRD, MPPI, NetPath, SIGNOR, Wang; PMID 11719514, 10713105]
2. Cdk2 activates Rnf4 [PhosphoSite, REACH, RLIMS-P, SIGNOR, Sparser, iPTMnet; PMID 25948581]
3. Signalling regulators without a cited paper, each activates Rnf4: Rps6ka2, Stk11 [Wang]
4. Binding partners, no direction known: A0A0G2JSI8 [CancerCellMap, Cui2007, HINT, HPRD, Lit-BM-17, NetPath, SPIKE, Wang; PMID 11719514, 10617653, 9710597, 16713569]; A6K033 [BioGRID, HINT, Lit-BM-17, SPIKE; PMID 30282802, 25960396, 19549727]; Daxx [BioGRID, HuRI; PMID 29695423]; Hmga1 [HPRD, MPPI; PMID 10713105]; Rnf4 [BioGRID, HINT, Lit-BM-17, NetPath; PMID 31059647, 15707587, 21857666, 24656128, 24714598, 24882209, 25960396, 27678051, 31048496, 33188014, 11719514]; Tcf20 [HPRD, Lit-BM-17; PMID 10849425]; Ube2d1 [BioGRID, HINT, Lit-BM-17, SPIKE; PMID 23504328, 18408734, 21857666, 23560854, 24656128, 24714598, 24882209, 24969970, 26950370, 27678051, 32733036, 33188014, 19549727, 19690564]; Ube2d2 [HINT, Lit-BM-17, SPIKE; PMID 23530056, 23560854, 25960396, 27678051, 31048496, 31087003, 36758106, 19549727, 19690564]; Ube2d3 [HINT, Lit-BM-17, SPIKE; PMID 23530056, 23560854, 27678051, 32360601, 33723063, 34868226, 19549727, 19690564]; Ube2e2 [HINT, Lit-BM-17; PMID 25960396, 19549727]; Ube2i [Lit-BM-17, SPIKE; PMID 19549727, 20936779]; Ube2n [HINT, Lit-BM-17; PMID 25260751, 26148049, 29642013]; Ube2w [HINT, Lit-BM-17; PMID 23560854, 34326324, 19549727, 19690564]; Ube2wl1 [HINT, Lit-BM-17; PMID 23560854, 34326324, 19549727, 19690564]